Organism: Permianibacter aggregans. Proteins placed by automatic annotation (unreviewed entries).

Sub-pathway: AMP from ADP
Step 1 of 1: adenylate kinase (EC 2.7.4.3). Genes: adk (EV696_101355, A0A4R6UZ26)
  AMP + ATP = 2 ADP [RHEA:12973]

Pathway: AMP biosynthesis via salvage pathway (purine metabolism) in Permianibacter aggregans.
